L-valine degradation in Methylobacterium currus

Class: Amino-acid degradation. Proteins placed by automatic annotation (unreviewed entries).

Member: 3-hydroxyisobutyrate dehydrogenase (EC 1.1.1.31). Genes: mmsB (DA075_31890, A0A2R4WVB8)
  3-hydroxy-2-methylpropanoate + NAD(+) = 2-methyl-3-oxopropanoate + NADH + H(+) [RHEA:17681]
